# Nicotinate and nicotinamide metabolism - Claveliimonas bilis
KEGG pathway cbil00760
Organism: Claveliimonas bilis (Prokaryotes > Bacteria > Clostridia > Claveliimonas)
Genes are placed on KEGG's reference pathway by orthology. The organism may not use every step.
Class: Metabolism > Metabolism of cofactors and vitamins

Reactions:
  Nicotinate D-ribonucleotide <=> Deamino-NAD+. ATP + Nicotinate D-ribonucleotide <=> Diphosphate + Deamino-NAD+ (R03005, EC 2.7.7.18). Catalysed by nicotinate-nucleotide adenylyltransferase: nadD (EUBC25_27540).
  Deamino-NAD+ => NAD+. ATP + Deamino-NAD+ + L-Glutamine + H2O <=> AMP + Diphosphate + NAD+ + L-Glutamate (R00257, EC 6.3.5.1). Catalysed by NAD+ synthase (glutamine-hydrolysing): EUBC25_02890.
  Nicotinate D-ribonucleotide <=> Nicotinate. Nicotinate D-ribonucleotide + Diphosphate + ADP + Orthophosphate <=> Nicotinate + 5-Phospho-alpha-D-ribose 1-diphosphate + ATP + H2O + H+ (R01724, EC 6.3.4.21). Catalysed by nicotinate phosphoribosyltransferase: EUBC25_10520.
  Nicotinate D-ribonucleotide => Nicotinate D-ribonucleoside. Nicotinate D-ribonucleotide + H2O <=> Nicotinate D-ribonucleoside + Orthophosphate (R03346, EC 3.1.3.5). Catalysed by 5'/3'-nucleotidase: EUBC25_10740.
  Nicotinate D-ribonucleoside <=> Nicotinate. Nicotinate D-ribonucleoside + Orthophosphate <=> Nicotinate + alpha-D-Ribose 1-phosphate + H+ (R02295, EC 2.4.2.1). Catalysed by purine-nucleoside phosphorylase: deoD (EUBC25_17910).
  Nicotinamide D-ribonucleotide <=> NAD+. ATP + Nicotinamide D-ribonucleotide <=> Diphosphate + NAD+ (R00137, EC 2.7.7.18). Catalysed by nicotinate-nucleotide adenylyltransferase: nadD.
  NAD+ => NADP+. ATP + NAD+ <=> ADP + NADP+ (R00104, EC 2.7.1.23). Catalysed by NAD+ kinase: nadK (EUBC25_00310).
  NAD+ => Nicotinamide. NAD+ + Histone N6-acetyl-L-lysine + H2O <=> Nicotinamide + Histone-L-lysine + O-Acetyl-ADP-ribose + H+ (R10633, EC 2.3.1.286). Catalysed by NAD-dependent protein deacetylase/lipoamidase: cobB (EUBC25_01970), sir2 (EUBC25_17630).
  NAD+ => Nicotinamide. NAD+ + Protein N6-acetyl-L-lysine + H2O <=> Nicotinamide + Protein lysine + O-Acetyl-ADP-ribose + H+ (R10634, EC 2.3.1.286). Catalysed by NAD-dependent protein deacetylase/lipoamidase: cobB, sir2.
  Nicotinamide D-ribonucleotide => Nicotinamide-beta-riboside. Nicotinamide D-ribonucleotide + H2O <=> Nicotinamide-beta-riboside + Orthophosphate (R02323, EC 3.1.3.5). Catalysed by 5'/3'-nucleotidase: EUBC25_10740.
  Nicotinamide-beta-riboside <=> Nicotinamide. Nicotinamide-beta-riboside + Orthophosphate <=> Nicotinamide + alpha-D-Ribose 1-phosphate (R02294, EC 2.4.2.1). Catalysed by purine-nucleoside phosphorylase: deoD.
